# Nicotinate and nicotinamide metabolism - Pediococcus inopinatus
KEGG pathway pio00760
Organism: Pediococcus inopinatus (Prokaryotes > Bacteria > Bacilli > Pediococcus)
Projected from a reference pathway through KEGG orthologs, so not all of it need apply to this organism.
Only part of this genome's gene assignments is listed here.
Class: Metabolism > Metabolism of cofactors and vitamins

[Reactions]
- Nicotinate D-ribonucleotide <=> Deamino-NAD+. ATP + Nicotinate D-ribonucleotide <=> Diphosphate + Deamino-NAD+ (R03005, EC 2.7.7.18). Catalysed by nicotinate-nucleotide adenylyltransferase: nadD (PI20285_03430).
- Succinate semialdehyde => Succinate. Succinate semialdehyde + NAD+ + H2O <=> Succinate + NADH + H+ (R00713, EC 1.2.1.16). Catalysed by succinate-semialdehyde dehydrogenase / glutarate-semialdehyde dehydrogenase: PI20285_08710.
- Succinate semialdehyde => Succinate. Succinate semialdehyde + NADP+ + H2O <=> Succinate + NADPH + H+ (R00714, EC 1.2.1.16, 1.2.1.79). Catalysed by succinate-semialdehyde dehydrogenase / glutarate-semialdehyde dehydrogenase: PI20285_08710.
- Nicotinamide D-ribonucleotide <=> NAD+. ATP + Nicotinamide D-ribonucleotide <=> Diphosphate + NAD+ (R00137, EC 2.7.7.18). Catalysed by nicotinate-nucleotide adenylyltransferase: nadD.
